A KEGG organism pathway
Organism: Actinomadura citrea (Prokaryotes > Bacteria > Actinomycetota > Actinomadura)
Genes are placed on KEGG's reference pathway by orthology. The organism may not use every step.

Reactions:
L-Tyrosine => L-Tyrosyl-tRNA(Tyr). ATP + L-Tyrosine + tRNA(Tyr) <=> AMP + Diphosphate + L-Tyrosyl-tRNA(Tyr) (R02918, EC 6.1.1.1). Catalysed by tyrosyl-tRNA synthetase: tyrS (OG979_41550).
L-Alanine => L-Alanyl-tRNA. ATP + L-Alanine + tRNA(Ala) <=> AMP + Diphosphate + L-Alanyl-tRNA (R03038, EC 6.1.1.7). Catalysed by alanyl-tRNA synthetase: alaS (OG979_28865), alaS (OG979_41690).
L-Arginine => L-Arginyl-tRNA(Arg). ATP + L-Arginine + tRNA(Arg) <=> AMP + Diphosphate + L-Arginyl-tRNA(Arg) (R03646, EC 6.1.1.19). Catalysed by arginyl-tRNA synthetase: argS (OG979_12235), argS (OG979_12305).
L-Asparaginyl-tRNA(Asn) => L-Aspartyl-tRNA(Asn). L-Asparaginyl-tRNA(Asn) + L-Glutamate + Orthophosphate + ADP <=> L-Aspartyl-tRNA(Asn) + L-Glutamine + ATP + H2O (R04212, EC 6.3.5.6). Catalysed by aspartyl-tRNA(Asn)/glutamyl-tRNA(Gln) amidotransferase subunit A: gatA (OG979_07420), OG979_11265, OG979_18150, OG979_32495; aspartyl-tRNA(Asn)/glutamyl-tRNA(Gln) amidotransferase subunit B: gatB (OG979_07415); aspartyl-tRNA(Asn)/glutamyl-tRNA(Gln) amidotransferase subunit C: gatC (OG979_07425).
L-Cysteine => L-Cysteinyl-tRNA(Cys). ATP + L-Cysteine + tRNA(Cys) <=> AMP + Diphosphate + L-Cysteinyl-tRNA(Cys) (R03650, EC 6.1.1.16). Catalysed by cysteinyl-tRNA synthetase: cysS (OG979_12955).
Glutaminyl-tRNA => L-Glutamyl-tRNA(Gln). Glutaminyl-tRNA + L-Glutamate + Orthophosphate + ADP <=> L-Glutamyl-tRNA(Gln) + L-Glutamine + ATP + H2O (R03905, EC 6.3.5.7). Catalysed by aspartyl-tRNA(Asn)/glutamyl-tRNA(Gln) amidotransferase subunit A: gatA, OG979_11265, OG979_18150, OG979_32495; aspartyl-tRNA(Asn)/glutamyl-tRNA(Gln) amidotransferase subunit B: gatB; aspartyl-tRNA(Asn)/glutamyl-tRNA(Gln) amidotransferase subunit C: gatC.
Glycine => Glycyl-tRNA(Gly). ATP + Glycine + tRNA(Gly) <=> AMP + Diphosphate + Glycyl-tRNA(Gly) (R03654, EC 6.1.1.14). Catalysed by glycyl-tRNA synthetase: OG979_05525.
L-Histidine => L-Histidyl-tRNA(His). ATP + L-Histidine + tRNA(His) <=> AMP + Diphosphate + L-Histidyl-tRNA(His) (R03655, EC 6.1.1.21). Catalysed by histidyl-tRNA synthetase: hisS (OG979_41745).
L-Isoleucine => L-Isoleucyl-tRNA(Ile). ATP + L-Isoleucine + tRNA(Ile) <=> AMP + Diphosphate + L-Isoleucyl-tRNA(Ile) (R03656, EC 6.1.1.5). Catalysed by isoleucyl-tRNA synthetase: ileS (OG979_03800).
L-Leucine => L-Leucyl-tRNA. ATP + L-Leucine + tRNA(Leu) <=> AMP + Diphosphate + L-Leucyl-tRNA (R03657, EC 6.1.1.4). Catalysed by leucyl-tRNA synthetase: leuS (OG979_29330).
L-Lysine => L-Lysyl-tRNA. ATP + L-Lysine + tRNA(Lys) <=> AMP + Diphosphate + L-Lysyl-tRNA (R03658, EC 6.1.1.6). Catalysed by lysyl-tRNA synthetase, class II: lysX (OG979_21550), lysX (OG979_24720).
L-Methionine => L-Methionyl-tRNA. ATP + L-Methionine + tRNA(Met) <=> AMP + Diphosphate + L-Methionyl-tRNA (R03659, EC 6.1.1.10). Catalysed by methionyl-tRNA synthetase: metG (OG979_11185).
L-Methionyl-tRNA + 10-Formyltetrahydrofolate <=> Tetrahydrofolate + N-Formylmethionyl-tRNA (R03940, EC 2.1.2.9). Catalysed by methionyl-tRNA formyltransferase: fmt (OG979_04260).
L-Phenylalanine => L-Phenylalanyl-tRNA(Phe). ATP + L-Phenylalanine + tRNA(Phe) <=> AMP + Diphosphate + L-Phenylalanyl-tRNA(Phe) (R03660, EC 6.1.1.20). Catalysed by phenylalanyl-tRNA synthetase alpha chain: pheS (OG979_41620); phenylalanyl-tRNA synthetase beta chain: pheT (OG979_41615).
L-Proline => L-Prolyl-tRNA(Pro). ATP + L-Proline + tRNA(Pro) <=> AMP + Diphosphate + L-Prolyl-tRNA(Pro) (R03661, EC 6.1.1.15). Catalysed by prolyl-tRNA synthetase: proS (OG979_12080).
L-Serine => L-Seryl-tRNA(Ser). ATP + L-Serine + tRNA(Ser) <=> AMP + Diphosphate + L-Seryl-tRNA(Ser) (R03662, EC 6.1.1.11). Catalysed by seryl-tRNA synthetase: serS (OG979_17570).
L-Threonine => L-Threonyl-tRNA(Thr). ATP + L-Threonine + tRNA(Thr) <=> AMP + Diphosphate + L-Threonyl-tRNA(Thr) (R03663, EC 6.1.1.3). Catalysed by threonyl-tRNA synthetase: thrS (OG979_41870).
L-Tryptophan => L-Tryptophanyl-tRNA(Trp). ATP + L-Tryptophan + tRNA(Trp) <=> AMP + Diphosphate + L-Tryptophanyl-tRNA(Trp) (R03664, EC 6.1.1.2). Catalysed by tryptophanyl-tRNA synthetase: trpS (OG979_13115), trpS (OG979_23470).
L-Valine => L-Valyl-tRNA(Val). ATP + L-Valine + tRNA(Val) <=> AMP + Diphosphate + L-Valyl-tRNA(Val) (R03665, EC 6.1.1.9). Catalysed by valyl-tRNA synthetase: OG979_28965, valS (OG979_30390).
L-Aspartate => L-Aspartyl-tRNA(Asp). tRNA(Asp) + L-Aspartate + ATP <=> L-Aspartyl-tRNA(Asp) + Diphosphate + AMP (R05577, EC 6.1.1.12). Catalysed by aspartyl-tRNA synthetase: aspS (OG979_41750).
L-Glutamate => L-Glutamyl-tRNA(Glu). tRNA(Glu) + L-Glutamate + ATP <=> L-Glutamyl-tRNA(Glu) + Diphosphate + AMP (R05578, EC 6.1.1.17). Catalysed by glutamyl-tRNA synthetase: gltX (OG979_00070).
L-Serine => L-Seryl-tRNA(Sec). ATP + L-Serine + tRNA(Sec) <=> AMP + Diphosphate + L-Seryl-tRNA(Sec) (R08218, EC 6.1.1.11). Catalysed by seryl-tRNA synthetase: serS.
L-Seryl-tRNA(Sec) => L-Selenocysteinyl-tRNA(Sec). L-Seryl-tRNA(Sec) + Selenophosphoric acid <=> L-Selenocysteinyl-tRNA(Sec) + Orthophosphate (R08219, EC 2.9.1.1). Catalysed by L-seryl-tRNA(Ser) seleniumtransferase: selA (OG979_28380).

Other genes on the map:
OG979_25165: tRNA-Arg [K14219]
OG979_40945: tRNA-Asn [K14220]
OG979_15180: tRNA-Asp [K14221]
OG979_33915: tRNA-Cys [K14222]
OG979_22470: tRNA-Trp [K14235]

The pathway described above: Aminoacyl-tRNA biosynthesis - Actinomadura citrea
KEGG pathway acir00970
Class: Genetic Information Processing > Translation
